36807.3 (emmamglass/ProbioticsAndWomensHealth): Lipopolysaccharide biosynthesis
Organism: Microbacterium laevaniformans
3 reactions and 3 genes.
The model file names no subsystems; reactions are grouped by the subsystem or pathway that their identifiers have in BiGG, VMH, KEGG or MetaCyc, so a group may be only a fragment of its pathway.
Identifiers like ote:Oter_4016 are KEGG genes, often of other species, which seem to stand in for this genome's matching genes.

1. LpxC deacetylase (rxn31098_c), EC 3.5.1.108
   UDP-3-O-(beta-hydroxymyristoyl)-N-acetylglucosamine + H2O ⇌ UDP-3-O-(beta-hydroxymyristoyl)-D-glucosamine + Acetate  (cytosol)
   Genes: ote:Oter_4016

2. CTP:3-deoxy-D-manno-octulosonate cytidylyltransferase (rxn02405_c), EC 2.7.7.38
   KDO + CTP → CMP-KDO + PPi + H+  (cytosol)
   Genes: lyj:FKV23_08795

3. Udp-2,3-Bis(3-Hydroxytetradecanoyl)Glucosamine:2,3-Bis-(3-Hydroxytetradecanoyl)-Alpha-D-Glucosaminyl-1-Phosphate 2,3-Bis(3-Hydroxytetradecanoyl)-Glucosaminyltransferase (rxn03159_c), EC 2.4.1.182
   UDP-2,3-bis(3-hydroxytetradecanoyl)glucosamine + Lipid X ⇌ Lipid A disaccharide + UDP  (cytosol)
   Genes: bacc:BRDCF_p905